Organism: Stenomitos frigidus ULC18. Proteins placed by automatic annotation (unreviewed entries).

Sub-pathway: acetyl-CoA from acetate
Step 1 of 2: acetate kinase (EC 2.7.2.1). Genes: ackA (C7B82_04645, A0A2T1EK06)
  acetate + ATP = acetyl phosphate + ADP [RHEA:11352]

Pathway: acetyl-CoA biosynthesis (metabolic intermediate biosynthesis) in Stenomitos frigidus ULC18.
